# Nicotinate and nicotinamide metabolism - Bartonella bacilliformis
KEGG pathway bbk00760
Organism: Bartonella bacilliformis (Prokaryotes > Bacteria > Alphaproteobacteria > Bartonella)
Derived from the reference map by orthology, which does not show that the pathway is active here.
Class: Metabolism > Metabolism of cofactors and vitamins

## Reactions
  Nicotinate D-ribonucleotide <=> Deamino-NAD+. ATP + Nicotinate D-ribonucleotide <=> Diphosphate + Deamino-NAD+ (R03005, EC 2.7.7.18). Catalysed by nicotinate-nucleotide adenylyltransferase: nadD (BARBAKC583_0320).
  Deamino-NAD+ => NAD+. ATP + Deamino-NAD+ + Ammonia <=> AMP + Diphosphate + NAD+ (R00189, EC 6.3.1.5). Catalysed by NAD+ synthase: nadE (BARBAKC583_0606).
  Nicotinate D-ribonucleotide <=> Nicotinate. Nicotinate D-ribonucleotide + Diphosphate + ADP + Orthophosphate <=> Nicotinate + 5-Phospho-alpha-D-ribose 1-diphosphate + ATP + H2O + H+ (R01724, EC 6.3.4.21). Catalysed by nicotinate phosphoribosyltransferase: pncB (BARBAKC583_1307).
  Nicotinamide => Nicotinate. Nicotinamide + H2O <=> Nicotinate + Ammonia (R01268, EC 3.5.1.19). Catalysed by nicotinamidase/pyrazinamidase: BARBAKC583_0960.
  Nicotinamide D-ribonucleotide <=> NAD+. ATP + Nicotinamide D-ribonucleotide <=> Diphosphate + NAD+ (R00137, EC 2.7.7.18). Catalysed by nicotinate-nucleotide adenylyltransferase: nadD.
  NAD+ => NADP+. ATP + NAD+ <=> ADP + NADP+ (R00104, EC 2.7.1.23). Catalysed by NAD+ kinase: BARBAKC583_0609.
